Organism: Achromobacter aloeverae. Proteins placed by automatic annotation (unreviewed entries).

Sub-pathway: CMP-3-deoxy-D-manno-octulosonate from 3-deoxy-D-manno-octulosonate and CTP
Step 1 of 1: 3-deoxy-manno-octulosonate cytidylyltransferase (EC 2.7.7.38). Genes: kdsB (C7R54_07600, A0A4Q1HLJ9)
  3-deoxy-alpha-D-manno-oct-2-ulosonate + CTP = CMP-3-deoxy-beta-D-manno-octulosonate + diphosphate [RHEA:23448]

Pathway: CMP-3-deoxy-D-manno-octulosonate biosynthesis (nucleotide-sugar biosynthesis) in Achromobacter aloeverae.
